XMP biosynthesis via de novo pathway in Bos indicus

Class: Purine metabolism. Proteins placed by automatic annotation (unreviewed entries).

Sub-pathway: XMP from IMP
Step 1 of 1: IMP dehydrogenase (EC 1.1.1.205). Genes: IMPDH1 (A0A6P5BCA7), IMPDH2 (A0A6P5DPC7)
  IMP + NAD(+) + H2O = XMP + NADH + H(+) [RHEA:11708]
